# O-Antigen nucleotide sugar biosynthesis - Segniliparus rotundus
KEGG pathway srt00541
Organism: Segniliparus rotundus (Prokaryotes > Bacteria > Actinomycetota > Segniliparus)
Genes are placed on KEGG's reference pathway by orthology. The organism may not use every step.
Class: Metabolism > Glycan biosynthesis and metabolism

dTDP-L-Rha biosynthesis, Glc-1P => dTDP-L-Rha (module M00793, complete in this genome):
1. D-Glucose 1-phosphate => dTDP-glucose. dTTP + D-Glucose 1-phosphate <=> Diphosphate + dTDP-glucose (R02328, EC 2.7.7.24). Catalysed by glucose-1-phosphate thymidylyltransferase: Srot_2263.
2. dTDP-glucose => dTDP-4-oxo-6-deoxy-D-glucose. dTDP-glucose <=> dTDP-4-oxo-6-deoxy-D-glucose + H2O (R06513, EC 4.2.1.46). Catalysed by dTDP-glucose 4,6-dehydratase: Srot_2264.
3. dTDP-4-oxo-6-deoxy-D-glucose <=> dTDP-4-dehydro-beta-L-rhamnose (R06514, EC 5.1.3.13). Catalysed by dTDP-4-dehydrorhamnose 3,5-epimerase: Srot_2262.
4. dTDP-4-dehydro-beta-L-rhamnose => dTDP-L-rhamnose. dTDP-L-rhamnose + NADP+ <=> dTDP-4-dehydro-beta-L-rhamnose + NADPH + H+ (R02777, EC 1.1.1.133). Catalysed by dTDP-4-dehydrorhamnose reductase: Srot_2675.

Further reactions:
* UDP-glucose => UDP-glucuronate. UDP-glucose + H2O + 2 NAD+ <=> UDP-glucuronate + 2 NADH + 2 H+ (R00286, EC 1.1.1.22). Catalysed by UDPglucose 6-dehydrogenase: Srot_1228.
* D-Mannose 1-phosphate <=> GDP-mannose. GTP + D-Mannose 1-phosphate <=> Diphosphate + GDP-mannose (R00885, EC 2.7.7.13). Catalysed by mannose-1-phosphate guanylyltransferase: Srot_2673.
* D-Glucose 1-phosphate <=> UDP-glucose. UTP + D-Glucose 1-phosphate <=> Diphosphate + UDP-glucose (R00289, EC 2.7.7.9). Catalysed by UTP--glucose-1-phosphate uridylyltransferase: Srot_0508.
* N-Acetyl-alpha-D-glucosamine 1-phosphate => UDP-N-acetyl-alpha-D-glucosamine. UTP + N-Acetyl-alpha-D-glucosamine 1-phosphate <=> Diphosphate + UDP-N-acetyl-alpha-D-glucosamine (R00416, EC 2.7.7.23). Catalysed by bifunctional UDP-N-acetylglucosamine pyrophosphorylase / glucosamine-1-phosphate N-acetyltransferase: Srot_2687.

Modules complete in this genome:
* dTDP-L-Rha biosynthesis, Glc-1P => dTDP-L-Rha (M00793)
